1,4-dihydroxy-2-naphthoate biosynthesis in Allorhizobium borbori

Class: Quinol/quinone metabolism. Proteins placed by automatic annotation (unreviewed entries).

Sub-pathway: 1,4-dihydroxy-2-naphthoate from chorismate
Step 6 of 7: 1,4-dihydroxy-2-naphthoyl-CoA synthase (EC 4.1.3.36). Genes: menB (GGQ66_001940, A0A7W6K1A7)
  2-succinylbenzoyl-CoA + H(+) = 1,4-dihydroxy-2-naphthoyl-CoA + H2O [RHEA:26562]
